Organism: Pseudonocardia broussonetiae. Proteins placed by automatic annotation (unreviewed entries).

Member: molybdopterin molybdotransferase (EC 2.10.1.1). Genes: HOP40_02115 (A0A6M6JD70), HOP40_10650 (A0A6M6JF39), HOP40_03980 (A0A6M6JF40), HOP40_24385 (A0A6M6JK54), HOP40_22465 (A0A6M6JWD0), HOP40_24390 (A0A6M6JWK1)
  adenylyl-molybdopterin + molybdate = Mo-molybdopterin + AMP + H(+) [RHEA:35047]
Member: GTP 3',8-cyclase (EC 4.1.99.22). Genes: moaA (HOP40_10885, A0A6M6JH58)
  GTP + AH2 + S-adenosyl-L-methionine = (8S)-3',8-cyclo-7,8-dihydroguanosine 5'-triphosphate + 5'-deoxyadenosine + L-methionine + A + H(+) [RHEA:49576]
Member: cyclic pyranopterin monophosphate synthase (EC 4.6.1.17). Genes: moaC (HOP40_10510, A0A6M6JQZ4)
  (8S)-3',8-cyclo-7,8-dihydroguanosine 5'-triphosphate = cyclic pyranopterin phosphate + diphosphate [RHEA:49580]
Other members. Genes: HOP40_10505 (A0A6M6JT17)

Pathway: molybdopterin biosynthesis (cofactor biosynthesis) in Pseudonocardia broussonetiae.
